Nucleotide excision repair - Leptidea sinapis (Wood White)
KEGG pathway lsin03420
Organism: Leptidea sinapis (Wood White) (Eukaryotes > Animals > Insects > Lepidoptera)
Genes are placed on KEGG's reference pathway by orthology. The organism may not use every step.
Class: Genetic Information Processing > Replication and repair

Nucleotide excision repair (NER) is a mechanism to recognize and repair bulky DNA damage caused by compounds, environmental carcinogens, and exposure to UV-light. In humans hereditary defects in the NER pathway are linked to at least three diseases: xeroderma pigmentosum (XP), Cockayne syndrome (CS), and trichothiodystrophy (TTD). The repair of damaged DNA involves at least 30 polypeptides within two different sub-pathways of NER known as transcription-coupled repair (TCR-NER) and global genome repair (GGR-NER). TCR refers to the expedited repair of lesions located in the actively transcribed strand of genes by RNA polymerase II (RNAP II). In GGR-NER the first step of damage recognition involves XPC-hHR23B complex together with XPE complex (in prokaryotes, uvrAB complex). The following steps of GGR-NER and TCR-NER are similar.

Genes:
* Roc1a (126973728): RING-box protein 1A [K03868; EC 2.3.2.32]
* Cul4 (126968640): cullin-4A isoform X1 [K10609]
* pic (126979694): DNA damage-binding protein 1 isoform X1 [K10610]
* Xpc (126970556): DNA repair protein complementing XP-C cells homolog [K10838]
* Rad23 (126965069): UV excision repair protein RAD23 homolog A [K10839]
* 126970333: uncharacterized protein LOC126970333 [K10840]
* 126973414: uncharacterized protein LOC126973414 isoform X1 [K10840]
* 126969369: DNA excision repair protein ERCC-6-like [K10841]
* RpII215 (126966379): DNA-directed RNA polymerase II subunit RPB1 [K03006; EC 2.7.7.6]
* RpII140 (126969127): DNA-directed RNA polymerase II subunit RPB2 [K03010; EC 2.7.7.6]
* RpII33 (126972364): DNA-directed RNA polymerase II subunit RPB3 [K03011]
* Polr2D (126976516): DNA-directed RNA polymerase II subunit Rpb4 [K03012]
* Rpb5 (126971966): DNA-directed RNA polymerases I, II, and III subunit RPABC1 [K03013]
* RpII18 (126970543): DNA-directed RNA polymerases I, II, and III subunit RPABC2 [K03014]
* Rpb7 (126964882): DNA-directed RNA polymerase II subunit RPB7 [K03015]
* Rpb8 (126973418): DNA-directed RNA polymerases I, II, and III subunit RPABC3 [K03016]
* RpII15 (126964695): DNA-directed RNA polymerase II subunit RPB9 [K03017]
* Rpb10 (126980021): DNA-directed RNA polymerases I, II, and III subunit RPABC5 [K03007]
* Rpb12 (126976846): DNA-directed RNA polymerases I, II, and III subunit RPABC4 [K03009]
* Rpb11 (126967601): DNA-directed RNA polymerase II subunit RPB11 [K03008]
* Polr2M (126975031): DNA-directed RNA polymerase II subunit GRINL1A [K21987]
* Cdk7 (126973135): cyclin-dependent kinase 7 [K02202; EC 2.7.11.22, 2.7.11.23]
* Mat1 (126978950): CDK-activating kinase assembly factor MAT1 isoform X1 [K10842]
* CycH (126975630): cyclin-H [K06634]
* hay (126964983): general transcription and DNA repair factor IIH helicase subunit XPB isoform X1 [K10843; EC 5.6.2.4]
* Xpd (126968796): general transcription and DNA repair factor IIH helicase subunit XPD isoform X1 [K10844; EC 5.6.2.3]
* Tfb5 (126973930): general transcription factor IIH subunit 5 [K10845]
* Tfb1 (126971774): general transcription factor IIH subunit 1 [K03141]
* Ssl1 (126966245): general transcription factor IIH subunit 2 isoform X1 [K03142]
* Tfb4 (126979568): general transcription factor IIH subunit 3 [K03143]
* mrn (126967715): general transcription factor IIH subunit 4 isoform X1 [K03144]
* Xpac (126976356): DNA repair protein complementing XP-A cells homolog [K10847]
* RpA-70 (126977384): replication protein A 70 kDa DNA-binding subunit [K07466]
* RPA2 (126977415): replication protein A 32 kDa subunit [K10739]
* mei-9 (126971564): DNA repair endonuclease XPF isoform X1 [K10848; EC 3.1.-.-]
* Ercc1 (126968959): DNA excision repair protein ERCC-1 [K10849]
* PolD1 (126966477): DNA polymerase delta catalytic subunit [K02327; EC 2.7.7.7]
* PolD2 (126970160): DNA polymerase delta subunit 2 [K02328]
* 126966855: DNA polymerase delta subunit 3-like [K03504]
* DNApol-epsilon255 (126964852): DNA polymerase epsilon catalytic subunit 1 isoform X1 [K02324; EC 2.7.7.7]
* DNApol-epsilon58 (126968387): DNA polymerase epsilon subunit 2 [K02325; EC 2.7.7.7]
* Chrac-14 (126976206): DNA polymerase epsilon subunit 3 [K02326; EC 2.7.7.7]
* PolE4 (126977077): DNA polymerase epsilon subunit 4 [K03506; EC 2.7.7.7]
* Pcna (126970362): proliferating cell nuclear antigen [K04802]
* Gnf1 (126979380): replication factor C subunit 1 [K10754]
* 126971125: replication factor C subunit 4 isoform X1 [K10755]
* RfC4 (126978228): replication factor C subunit 2 [K10755]
* RfC38 (126975221): replication factor C subunit 3 [K10756]
* RfC3 (126975973): replication factor C subunit 5 [K10756]
* DNAlig1 (126969790): DNA ligase 1 [K10747; EC 6.5.1.1, 6.5.1.6, 6.5.1.7]
